Viral life cycle - HIV-1 - Chryseobacterium nepalense
KEGG pathway cnp03250
Organism: Chryseobacterium nepalense (Prokaryotes > Bacteria > Bacteroidota > Chryseobacterium)
Derived from the reference map by orthology, which does not show that the pathway is active here.
Class: Genetic Information Processing > Information processing in viruses

## Genes
- M0D58_01820: peptidylprolyl isomerase [K03767; EC 5.2.1.8]
